Organism: Petunia axillaris
Source: MapMan bin assignment (PLAZA 5.0)

Genes assigned to this bin (15):
Peaxi162Scf00002g05433, Peaxi162Scf00008g02422, Peaxi162Scf00020g00055, Peaxi162Scf00020g00728, Peaxi162Scf00075g01328, Peaxi162Scf00129g01124, Peaxi162Scf00225g00014, Peaxi162Scf00225g00135, Peaxi162Scf00404g00022, Peaxi162Scf00442g00082, Peaxi162Scf00579g00211, Peaxi162Scf00589g00418, Peaxi162Scf01378g00122, Peaxi162Scf01503g00021, Peaxi162Scf02530g00001

MapMan bin: Enzyme classification > EC_2 transferases > EC_2.5 transferase transferring alkyl or aryl group, other than methyl group
Identifier: 50.2.5
Parent bin: Enzyme classification > EC_2 transferases
